A KEGG organism pathway
Organism: Escherichia fergusonii (Prokaryotes > Bacteria > Enterobacteria > Escherichia)
Projected from a reference pathway through KEGG orthologs, so not all of it need apply to this organism.

Genes
EFER_4460: Minor tail protein L [K26974]
EFER_4461: putative tail fiber component K of prophage [K26975]
EFER_4462: Tail assembly protein I from putative prophage [K26976]
tfaQ (EFER_2676): putative tail fibre chaperone; Qin prophage [K26980]
tfaQ (EFER_4467): putative tail fibre chaperone; Qin prophage [K26980]

This pathway is Virion - Bacteriophage lambda - Escherichia fergusonii.
KEGG pathway efe03258
Class: Genetic Information Processing > Information processing in viruses
